EMBL GEMs Erwinia toletana DAPP PG 735: Pentose phosphate pathway
Organism: Erwinia toletana DAPP PG 735
11 reactions and 17 genes.
The model file names no subsystems; reactions are grouped by the subsystem or pathway that their identifiers have in BiGG, VMH, KEGG or MetaCyc, so a group may be only a fragment of its pathway.

1. 2-dehydro-3-deoxy-phosphogluconate aldolase, EC 4.1.2.55
   2-Dehydro-3-deoxy-D-gluconate 6-phosphate -> Glyceraldehyde 3-phosphate + Pyruvate  (cytosol)
   Genes: WP_026111943.1

2. Transaldolase, EC 2.2.1.2
   Glyceraldehyde 3-phosphate + Sedoheptulose 7-phosphate <-> D-Erythrose 4-phosphate + D-Fructose 6-phosphate  (cytosol)
   Genes: WP_017800552.1 or WP_017803256.1

3. Sedoheptulose 1,7-bisphosphate D-glyceraldehyde-3-phosphate-lyase, EC 4.1.2.13
   Sedoheptulose 1,7-bisphosphate <-> Dihydroxyacetone phosphate + D-Erythrose 4-phosphate  (cytosol)
   Genes: WP_017801225.1 or WP_017803507.1

4. Transketolase, EC 2.2.1.1
   D-Erythrose 4-phosphate + D-Xylulose 5-phosphate <-> D-Fructose 6-phosphate + Glyceraldehyde 3-phosphate  (cytosol)
   Genes: WP_017803255.1 or WP_017803504.1 or (WP_017803456.1 and WP_017803457.1)

5. Transketolase, EC 2.2.1.1
   Alpha-D-Ribose 5-phosphate + D-Xylulose 5-phosphate <-> Glyceraldehyde 3-phosphate + Sedoheptulose 7-phosphate  (cytosol)
   Genes: WP_017803255.1 or WP_017803504.1 or (WP_017803456.1 and WP_017803457.1)

6. Phosphofructokinase (s7p), EC 2.7.1.11
   ATP + Sedoheptulose 7-phosphate -> ADP + H+ + Sedoheptulose 1,7-bisphosphate  (cytosol)
   Genes: WP_017801539.1 or WP_026111632.1

7. Glucose 6-phosphate dehydrogenase, EC 1.1.1.49
   D-Glucose 6-phosphate + NADP+ <-> 6-phospho-D-glucono-1,5-lactone + H+ + NADPH  (cytosol)
   Genes: WP_017802869.1

8. 6-phosphogluconolactonase, EC 3.1.1.31
   6-phospho-D-glucono-1,5-lactone + H2O -> 6-Phospho-D-gluconate + H+  (cytosol)
   Genes: WP_017798868.1

9. Phosphogluconate dehydrogenase, EC 1.1.1.44
   6-Phospho-D-gluconate + NADP+ -> CO2 + NADPH + D-Ribulose 5-phosphate  (cytosol)
   Genes: WP_017800220.1

10. Ribulose 5-phosphate 3-epimerase, EC 5.1.3.1
   D-Ribulose 5-phosphate <-> D-Xylulose 5-phosphate  (cytosol)
   Genes: WP_017803001.1

11. Ribose-5-phosphate isomerase, EC 5.3.1.6
   Alpha-D-Ribose 5-phosphate <-> D-Ribulose 5-phosphate  (cytosol)
   Genes: WP_017803257.1 or WP_017803512.1

Genes: WP_026111943.1, WP_017801225.1, WP_017803507.1, WP_017802869.1, WP_017800220.1, WP_017801539.1, WP_026111632.1, WP_017798868.1, WP_017803001.1, WP_017803257.1, WP_017803512.1, WP_017800552.1, WP_017803256.1, WP_017803255.1, WP_017803504.1, WP_017803456.1, WP_017803457.1